FTL
Organism: Canis lupus familiaris
Protein name: Ferritin light chain

Receptors in cell-cell communication lists:
- SCARA5: listed by ConnectomeDB2025; inferred from the human pair; PMID 32907880